Clusters of the STRING functional association network
Organism: Piscirickettsia salmonis
Each line gives the genes, then the name.

miaE, AMA42391.1, AMA42628.1, AMA42629.1, AMA42631.1, AMA42646.1, AMA43014.1 -> Mixed, incl. Response to osmotic stress, and Cell aggregation
rplL, rplJ, rplA, rplK, nusG -> Large ribosomal subunit rRNA binding, and KOW (Kyprides, Ouzounis, Woese) motif.
ybaB, recR, AMA42001.1, AMA43680.1, AMA43681.1, AMA43682.1 -> Mixed, incl. Bacterial nucleoid, and D-isomer specific 2-hydroxyacid dehydrogenase, NAD binding domain
AWJ11_05500, AMA43767.1, AMA41979.1, AMA43768.1, AMA41984.1, AMA42007.1, AMA42343.1, AMA42394.1, AMA43792.1, AMA43016.1, AMA43192.1 -> Mostly uncharacterized, incl. Plasmid replication region DNA-binding N-term, and ER-Phagosome pathway
AWJ11_05500, AMA42007.1, AMA42343.1, AMA43016.1, AMA43192.1 -> Mixed, incl. Plasmid replication region DNA-binding N-term, and Flavin adenine dinucleotide binding
AMA41272.1, AWJ11_02700, AMA41424.1, AMA41636.1, AMA41637.1, AMA41638.1, AWJ11_04490, AMA41717.1, AMA43795.1, AMA42648.1, ospA, bax, uvrD-3, AMA42680.1, AMA42681.1, AMA42682.1, AMA42925.1, AMA42926.1, AMA43144.1 -> Mixed, incl. AI-2E family transporter, and Long-chain fatty acid transporter activity
AWJ11_02700, AMA41424.1, AMA41637.1, AMA43795.1, AMA42648.1, uvrD-3, AMA42680.1, AMA42681.1, AMA42682.1, AMA42925.1, AMA42926.1, AMA43144.1 -> Mixed, incl. AI-2E family transporter, and Structural constituent of chromatin
AMA41424.1, AMA41637.1, AMA42648.1, AMA42925.1, AMA42926.1, AMA43144.1 -> AI-2E family transporter, and Structural constituent of chromatin
AMA41272.1, AWJ11_04490, AMA41717.1, ospA, bax -> Mixed, incl. Amidase activity, and Long-chain fatty acid transporter activity
AMA41001.1, AMA41002.1, AMA41003.1, AMA41011.1, AMA41012.1, gshB, AMA41029.1, AMA41031.1, tonB, AMA41034.1, yqgF, AMA41036.1, AMA41037.1, proC, AMA43699.1, AMA41118.1, AMA41119.1, pepN, AMA41642.1, AMA41729.1, AMA41730.1, pdxH, hutG, hutI, hutU, AMA41790.1, AMA43752.1, gshA, tetR-2, AMA41897.1, pepA, AWJ11_06590, AMA42074.1, ggt, AMA42109.1, AMA42298.1, AMA42417.1, AMA43798.1, AMA42554.1, AMA42615.1, AMA42616.1, mgsR, dapE, AMA42751.1, AMA42752.1, AMA42753.1, gshB-2, AMA43190.1, AMA43191.1, AMA43435.1, dtd, AMA43437.1 -> Mixed, incl. Glutathione metabolism, and Histidine metabolism
AMA41011.1, AMA41012.1, AMA41031.1, tonB, AMA41034.1, yqgF, AMA41036.1, AMA41037.1, proC, AMA43699.1, AMA41118.1, AMA41119.1, AMA41729.1, AMA41730.1, pdxH, hutG, hutI, hutU, AMA41790.1, AMA43752.1, tetR-2, AMA41897.1, AWJ11_06590, AMA42074.1, AMA42417.1, AMA43798.1, AMA42554.1, AMA43190.1, AMA43191.1, AMA43435.1, dtd, AMA43437.1 -> Mixed, incl. Histidine metabolism, and Aldehyde biosynthetic process
AMA43699.1, AMA41118.1, AMA41119.1, pdxH, hutG, hutI, hutU, AMA41790.1, AMA43752.1, tetR-2, AMA41897.1, AWJ11_06590, AMA42074.1, AMA42417.1, AMA43798.1, AMA43190.1, AMA43191.1 -> Mixed, incl. Histidine metabolism, and Aldehyde biosynthetic process
hutG, hutI, hutU, AMA41790.1, AMA43752.1 -> Histidine metabolism
AMA43699.1, AMA41118.1, AMA41119.1, pdxH, AWJ11_06590, AMA42074.1, AMA43190.1, AMA43191.1 -> Mixed, incl. Aldehyde biosynthetic process, and Haloacid dehalogenase-like hydrolase
AMA41011.1, AMA41012.1, AMA41031.1, tonB, AMA41034.1, yqgF, AMA41036.1, AMA41037.1, proC, AMA41729.1, AMA41730.1, AMA42554.1, AMA43435.1, dtd, AMA43437.1 -> Mixed, incl. Arginine and proline metabolism, and RNA capping
AMA41011.1, AMA41729.1, AMA41730.1, AMA43435.1, dtd, AMA43437.1 -> Mixed, incl. Alpha/beta hydrolase fold, and Sodium transport
AMA41034.1, yqgF, AMA41036.1, AMA41037.1, proC -> Mixed, incl. RNA capping, and NADP oxidoreductase coenzyme F420-dependent
AMA41001.1, AMA41002.1, AMA41003.1, gshB, AMA41029.1, pepN, AMA41642.1, gshA, pepA, ggt, AMA42109.1, AMA42298.1, AMA42615.1, AMA42616.1, mgsR, dapE, AMA42751.1, AMA42752.1, AMA42753.1, gshB-2 -> Mixed, incl. Glutathione metabolism, and ArsC family
gshB, pepN, AMA41642.1, gshA, pepA, ggt, AMA42109.1, AMA42298.1, AMA42751.1, AMA42752.1, AMA42753.1, gshB-2 -> Glutathione metabolism, and Transposase DDE domain
gshB, pepN, AMA41642.1, gshA, pepA, ggt, AMA42298.1 -> Glutathione metabolism
AMA41001.1, AMA41002.1, AMA41003.1, AMA42615.1, AMA42616.1, mgsR, dapE -> Mixed, incl. ArsC family, and Cobalt ion binding
rplU, rpmA, rpsT, rpmF, rpmB, rpmG -> Zinc-binding ribosomal protein, and Ribosome
AMA41009.1, AMA41010.1, AMA43689.1, gloB, pagP, AMA41124.1, AMA41179.1, AMA42221.1, AMA42222.1, AMA42226.1, AMA42227.1, AMA42228.1, AMA42229.1, AWJ11_10900, AMA42816.1, AMA42817.1 -> Mixed, incl. Ketone catabolic process, and Helix_turn_helix, Lux Regulon
AMA41009.1, AMA41010.1, AMA43689.1, AMA41124.1, AMA41179.1 -> Mixed, incl. Glucose inhibited division protein A, and CDP-alcohol phosphatidyltransferase
gloB, pagP, AMA42221.1, AMA42222.1, AWJ11_10900, AMA42816.1, AMA42817.1 -> Mixed, incl. Ketone catabolic process, and Helix_turn_helix, Lux Regulon
AMA41407.1, AMA41409.1, AMA41410.1, AMA41530.1, AWJ11_05770, AMA42555.1, AMA42556.1, AMA42955.1, AMA42956.1, AMA42957.1, AMA42958.1, tdh, kbl, AMA43276.1, AMA43277.1, bioD, bioC, AMA43286.1, AMA43844.1, AMA43872.1, AMA43654.1, AMA43683.1 -> Mixed, incl. Biotin metabolic process, and Glycine, serine and threonine metabolism
AMA41530.1, AMA42556.1, tdh, kbl, bioD, bioC, AMA43286.1, AMA43844.1, AMA43872.1, AMA43683.1 -> Biotin metabolic process, and Zinc-binding dehydrogenase
AMA41530.1, AMA42556.1, tdh, kbl, AMA43872.1 -> 8-amino-7-oxononanoate synthase activity, and Zinc-binding dehydrogenase
bioD, bioC, AMA43286.1, AMA43844.1, AMA43683.1 -> Biotin metabolic process
AMA41407.1, AMA41409.1, AMA41410.1, AWJ11_05770, AMA42955.1, AMA42956.1, AMA42957.1, AMA42958.1 -> Mixed, incl. Cardiolipin metabolic process, and Menaquinone metabolic process
ubiE-3, AMA41197.1, AMA41198.1, AMA41199.1, AMA41200.1, AMA41467.1, AMA41477.1, AMA41478.1, anmK, AMA41480.1, tyrS, AMA41482.1, AMA43734.1, AMA41612.1, AMA41613.1, AMA41805.1, AMA41806.1, nagZ, AMA42866.1, AMA42869.1, AWJ11_11575, AMA42931.1, AMA42932.1, AMA43060.1, AWJ11_12295, AMA43860.1, AMA43536.1, AMA43537.1, AMA43647.1 -> Mixed, incl. Peptidoglycan turnover, and Phosphoglycolate phosphatase activity
AMA41477.1, AMA41478.1, anmK, AMA41480.1, tyrS, AMA41482.1, AMA43734.1, AMA41805.1, AMA41806.1, nagZ, AWJ11_11575, AWJ11_12295, AMA43860.1, AMA43647.1 -> Mixed, incl. Peptidoglycan turnover, and LysM domain
nagZ, AWJ11_11575, AWJ11_12295, AMA43860.1, AMA43647.1 -> Peptidoglycan turnover
AMA41477.1, AMA41478.1, anmK, AMA41480.1, tyrS, AMA41482.1 -> Mixed, incl. LysM domain, and tRNA synthetases class I (W and Y)
ubiE-3, AMA41197.1, AMA41198.1, AMA41199.1, AMA41200.1, AMA41467.1, AMA42866.1, AMA42869.1, AMA43536.1, AMA43537.1 -> Mixed, incl. Phosphoglycolate phosphatase activity, and DDE transposase sub-family
AMA41199.1, AMA41467.1, AMA42869.1, AMA43536.1, AMA43537.1 -> Phosphoglycolate phosphatase activity, and Peptidyl-tyrosine modification
AMA41160.1, AMA41176.1, AMA41248.1, AMA41261.1, AMA41262.1, AMA41263.1, AMA41286.1, yccA, AMA41485.1, AMA41545.1, AMA41546.1, AMA41547.1, AMA41659.1, AMA41660.1, crcB, AMA41718.1, AMA41720.1, mscS, AMA41932.1, AMA43761.1, AMA43765.1, AMA43766.1, AMA42120.1, AMA42186.1, AMA42216.1, AMA42273.1, AWJ11_07985, AMA42317.1, AMA42377.1, AMA43790.1, AMA42411.1, AMA42527.1, AMA42604.1, AMA42789.1, AMA43820.1, nhaA, AMA42811.1, AMA42812.1, AMA42835.1, AMA43418.1, AMA43486.1, AMA43861.1, htpX, AWJ11_14965, AMA43531.1, AMA43542.1, AMA43661.1, AMA43662.1, AMA43663.1 -> Mixed, incl. Secondary active transmembrane transporter activity, and Amino acid permease
AMA41160.1, AMA41176.1, AMA41248.1, AMA41286.1, yccA, AMA41485.1, AMA41545.1, AMA41546.1, AMA41547.1, crcB, AMA41718.1, AMA41720.1, mscS, AMA41932.1, AMA43761.1, AMA42120.1, AMA42186.1, AMA42216.1, AMA42273.1, AWJ11_07985, AMA42317.1, AMA42377.1, AMA43790.1, AMA42411.1, AMA42527.1, AMA42604.1, AMA42789.1, AMA43820.1, nhaA, AMA42811.1, AMA42812.1, AMA43486.1, AMA43861.1, htpX, AWJ11_14965, AMA43531.1, AMA43542.1, AMA43661.1, AMA43662.1, AMA43663.1 -> Mixed, incl. Secondary active transmembrane transporter activity, and Amino acid permease
AMA41160.1, AMA41176.1, AMA41248.1, AMA41286.1, AMA41545.1, AMA41546.1, AMA41547.1, crcB, AMA41718.1, AMA41720.1, mscS, AMA41932.1, AMA43761.1, AMA42120.1, AMA42186.1, AMA42216.1, AMA42273.1, AWJ11_07985, AMA42317.1, AMA42377.1, AMA43790.1, AMA42411.1, AMA42527.1, AMA42604.1, AMA42789.1, AMA43820.1, nhaA, AMA42811.1, AMA42812.1, AWJ11_14965, AMA43531.1, AMA43542.1, AMA43661.1, AMA43662.1, AMA43663.1 -> Mixed, incl. Secondary active transmembrane transporter activity, and Amino acid permease
AMA41160.1, AMA41176.1, AMA41248.1, AMA41286.1, AMA41545.1, AMA41546.1, AMA41547.1, AMA41718.1, AMA41720.1, mscS, AMA41932.1, AMA43761.1, AMA42120.1, AMA42186.1, AMA42216.1, AMA42273.1, AWJ11_07985, AMA42377.1, AMA43790.1, AMA42411.1, AMA42527.1, AMA42604.1, AMA42789.1, AMA43820.1, nhaA, AMA42811.1, AMA42812.1, AWJ11_14965, AMA43531.1, AMA43542.1 -> Mixed, incl. Amino acid permease, and Antiporter activity
